Paraburkholderia_fungorum_MAG_07__testmultiplegenomes_RAST_fbamodel_SEED_model (TheMEMOLab/SalmonMicrobialGenomeAtlas_SMGA): Pantothenate and CoA biosynthesis
Organism: Paraburkholderia fungorum
13 reactions and 16 genes.
The model file names no subsystems; reactions are grouped by the subsystem or pathway that their identifiers have in BiGG, VMH, KEGG or MetaCyc, so a group may be only a fragment of its pathway.

reaction | equation | compartment | EC | gene rule | PMID
rxn06023_c0: CoA:apo-[acyl-carrier-protein] pantetheinephosphotransferase | CoA + apo-ACP <=> Adenosine 3-5-bisphosphate + ACP | cytosol_0 | 2.7.8.-, 2.7.8.7 | Paraburkholderia_fungorum_MAG_07__testmultiplegenomes.RAST.CDS.6691 | -
rxn12510_c0: ATP:pantothenate 4'-phosphotransferase | ATP + PAN => ADP + H+ + 4-phosphopantothenate | cytosol_0 | 2.7.1.33 | Paraburkholderia_fungorum_MAG_07__testmultiplegenomes.RAST.CDS.5856 | -
rxn09177_c0: 4 Phosphopantothenate L cysteine ligase | CTP + L-Cysteine + 4-phosphopantothenate => PPi + CMP + 2 H+ + (R)-4'-Phosphopantothenoyl-L-cysteine | cytosol_0 | 6.3.2.5 | Paraburkholderia_fungorum_MAG_07__testmultiplegenomes.RAST.CDS.7037 | -
rxn02341_c0: N-[(R)-4'-Phosphopantothenoyl]-L-cysteine carboxy-lyase | H+ + (R)-4'-Phosphopantothenoyl-L-cysteine => CO2 + Phosphopantetheine | cytosol_0 | 4.1.1.36 | Paraburkholderia_fungorum_MAG_07__testmultiplegenomes.RAST.CDS.7037 | -
rxn02175_c0: ATP:pantetheine-4'-phosphate adenylyltransferase | ATP + Phosphopantetheine => PPi + Dephospho-CoA | cytosol_0 | 2.7.7.3 | Paraburkholderia_fungorum_MAG_07__testmultiplegenomes.RAST.CDS.5764 | -
rxn00100_c0: ATP:dephospho-CoA 3'-phosphotransferase | ATP + Dephospho-CoA => ADP + CoA + H+ | cytosol_0 | 2.7.1.24 | Paraburkholderia_fungorum_MAG_07__testmultiplegenomes.RAST.CDS.6240 | -
rxn12512_c0: 4 Phosphopantothenate L cysteine ligase | ATP + L-Cysteine + 4-phosphopantothenate => PPi + AMP + 2 H+ + (R)-4'-Phosphopantothenoyl-L-cysteine | cytosol_0 | 6.3.2.5, 6.3.2.51 | Paraburkholderia_fungorum_MAG_07__testmultiplegenomes.RAST.CDS.7037 | -
rxn03047_c0: ATP:pantothenate 4'-phosphotransferase | ATP + N-Pantothenoylcysteine => ADP + H+ + (R)-4'-Phosphopantothenoyl-L-cysteine | cytosol_0 | 2.7.1.33 | Paraburkholderia_fungorum_MAG_07__testmultiplegenomes.RAST.CDS.5856 | -
rxn01790_c0: Pantoate NADP plus 2 oxidoreductase | NADP + Pantoate <=> NADPH + H+ + 2-Dehydropantoate | cytosol_0 | 1.1.1.169 | Paraburkholderia_fungorum_MAG_07__testmultiplegenomes.RAST.CDS.8484 or Paraburkholderia_fungorum_MAG_07__testmultiplegenomes.RAST.CDS.738 or Paraburkholderia_fungorum_MAG_07__testmultiplegenomes.RAST.CDS.2569 or Paraburkholderia_fungorum_MAG_07__testmultiplegenomes.RAST.CDS.993 or Paraburkholderia_fungorum_MAG_07__testmultiplegenomes.RAST.CDS.6947 | -
rxn00912_c0: 5 10 Methylenetetrahydrofolate 3 methyl 2 oxobutanoate hydroxymethyltransferase | H2O + 3-Methyl-2-oxobutanoate + 5-10-Methylenetetrahydrofolate <=> Tetrahydrofolate + 2-Dehydropantoate | cytosol_0 | 2.1.2.11 | Paraburkholderia_fungorum_MAG_07__testmultiplegenomes.RAST.CDS.5926 | -
rxn02128_c0: ATP:pantothenate 4'-phosphotransferase | ATP + Pantetheine => ADP + H+ + Phosphopantetheine | cytosol_0 | 2.7.1.33, 2.7.1.34 | Paraburkholderia_fungorum_MAG_07__testmultiplegenomes.RAST.CDS.5856 | -
rxn02186_c0: 2,3-Dihydroxy-3-methylbutanoate:NADP+ oxidoreductase (isomerizing) | NADPH + H+ + ALCTT <=> NADP + 2,3-Dihydroxy-isovalerate | cytosol_0 | 1.1.1.86 | Paraburkholderia_fungorum_MAG_07__testmultiplegenomes.RAST.CDS.8179 | -
rxn00898_c0: 2,3-Dihydroxy-3-methylbutanoate hydro-lyase | 2,3-Dihydroxy-isovalerate => H2O + 3-Methyl-2-oxobutanoate | cytosol_0 | 4.2.1.9 | Paraburkholderia_fungorum_MAG_07__testmultiplegenomes.RAST.CDS.2237 or Paraburkholderia_fungorum_MAG_07__testmultiplegenomes.RAST.CDS.8549 or Paraburkholderia_fungorum_MAG_07__testmultiplegenomes.RAST.CDS.7329 or Paraburkholderia_fungorum_MAG_07__testmultiplegenomes.RAST.CDS.8909 | -

Genes: Paraburkholderia_fungorum_MAG_07__testmultiplegenomes.RAST.CDS.7037, Paraburkholderia_fungorum_MAG_07__testmultiplegenomes.RAST.CDS.2237, Paraburkholderia_fungorum_MAG_07__testmultiplegenomes.RAST.CDS.8549, Paraburkholderia_fungorum_MAG_07__testmultiplegenomes.RAST.CDS.7329, Paraburkholderia_fungorum_MAG_07__testmultiplegenomes.RAST.CDS.8909, Paraburkholderia_fungorum_MAG_07__testmultiplegenomes.RAST.CDS.6240, Paraburkholderia_fungorum_MAG_07__testmultiplegenomes.RAST.CDS.5764, Paraburkholderia_fungorum_MAG_07__testmultiplegenomes.RAST.CDS.6691, Paraburkholderia_fungorum_MAG_07__testmultiplegenomes.RAST.CDS.5856, Paraburkholderia_fungorum_MAG_07__testmultiplegenomes.RAST.CDS.8484, Paraburkholderia_fungorum_MAG_07__testmultiplegenomes.RAST.CDS.738, Paraburkholderia_fungorum_MAG_07__testmultiplegenomes.RAST.CDS.2569, Paraburkholderia_fungorum_MAG_07__testmultiplegenomes.RAST.CDS.993, Paraburkholderia_fungorum_MAG_07__testmultiplegenomes.RAST.CDS.6947, Paraburkholderia_fungorum_MAG_07__testmultiplegenomes.RAST.CDS.5926, Paraburkholderia_fungorum_MAG_07__testmultiplegenomes.RAST.CDS.8179